A KEGG organism pathway
Organism: Rickettsia tillamookensis (Prokaryotes > Bacteria > Alphaproteobacteria > Rickettsia)
Derived from the reference map by orthology, which does not show that the pathway is active here.

Interactions and regulation (reference wiring, genes placed by orthology)
* lpxA activates KDO2-lipid A.

Genes
* H6P87_00173: hypothetical protein [K04771; EC 3.4.21.107]
* bepC (H6P87_00307): Outer membrane efflux protein BepC [K12340]
* lpxA (H6P87_00007): Acyl-[acyl-carrier-protein]--UDP-N-acetylglucosamine O-acyltransferase [K00677; EC 2.3.1.129]

This pathway is Cationic antimicrobial peptide (CAMP) resistance - Rickettsia tillamookensis.
KEGG pathway rtl01503
Class: Human Diseases > Drug resistance: antimicrobial
